Organism: Solanum tuberosum
Source: MapMan bin assignment (PLAZA 5.0)

TRNA methylthiotransferase (1):
PGSC0003DMG401009270

MapMan bin: RNA processing > RNA modification > methylthiolation
Identifier: 16.5.6
Parent bin: RNA processing > RNA modification
Child terms with annotated genes: RNA processing > RNA modification > methylthiolation > tRNA methylthiotransferase (1)
